9305 (GEMsforTrophicLevels): Glycerolipid metabolism
Organism: Sarcophilus harrisii
76 reactions and 63 genes.

1. HMR_0453, EC 1.1.1.1, 1.1.1.2, 1.1.1.21, 1.1.1.72
   glyceraldehyde + H+ + NADPH ⇌ glycerol + NADP+  (cytosol)
   Genes: LOC100926600 or LOC100920753 or LOC100928233 or LOC100921013 or AKR1A1 or LOC100923275 or ENSSHAG00000031751
   Evidence: PMID 11716357, 6753936, 6815419, 8916913, 9693960

2. HMR_0456, EC 1.2.1.3
   glyceraldehyde + H2O + NAD+ → glycerate + 2 H+ + NADH  (cytosol)
   Genes: ALDH2 or ALDH3A2 or ALDH7A1 or ALDH1B1 or ALDH9A1
   Evidence: PMID 12705826, 170276, 6189823, 6285247, 8155713

3. HMR_0458, EC 1.1.1.1, 1.1.1.2, 1.1.1.21, 1.1.1.72
   glycerol + NADP+ → glyceraldehyde + H+ + NADPH  (mitochondria)
   Genes: LOC100926600 or LOC100920753 or LOC100928233 or LOC100921013 or AKR1A1 or LOC100923275 or ENSSHAG00000031751
   Evidence: PMID 11716357, 6753936, 6815419, 8916913, 9693960

4. HMR_0459, EC 1.2.1.3
   glyceraldehyde + H2O + NAD+ → glycerate + 2 H+ + NADH  (mitochondria)
   Genes: ALDH2 or ALDH3A2 or ALDH7A1 or ALDH1B1 or ALDH9A1
   Evidence: PMID 12705826, 170276, 6189823, 6285247, 8155713

5. HMR_0463, EC 3.1.1.4
   H2O + PC-LD pool → 2-lysolecithin pool + H+ + fatty acid pool  (endoplasmic reticulum)
   Genes: PLA2G4D or ENSSHAG00000002980 or PLA2G4E or PLA2G4F or PLA2G4C or ENSSHAG00000005351 or PLA2G4B or PLA2G6 or PLA2G1B or PLA2G12B or PLA2G10 or PLA2G2C or PLA2G2F or PLA2G2D or LOC100930955 or LOC100931218 or PLA2G4A or LOC100932477 or LOC100926652 or LOC116422136 or PLA2G3 or PLB1
   Evidence: PMID 11275266, 14744027, 7356635

6. HMR_0486, EC 2.3.1.15
   lauroyl-CoA + sn-glycerol-3-phosphate → 1-acylglycerol-3P-laur + CoA  (cytosol)
   Genes: GPAT3 or GPAT2 or GPAT4 or GPAM
   Evidence: PMID 12573444, 17170135, 17389595

7. HMR_0487, EC 2.3.1.15
   sn-glycerol-3-phosphate + tridecanoyl-CoA → 1-acylglycerol-3P-tridec + CoA  (cytosol)
   Genes: GPAT3 or GPAT2 or GPAT4 or GPAM
   Evidence: PMID 12573444, 17170135, 17389595

8. HMR_0488, EC 2.3.1.15
   myristoyl-CoA + sn-glycerol-3-phosphate → 1-acylglycerol-3P-myrist + CoA  (cytosol)
   Genes: GPAT3 or GPAT2 or GPAT4 or GPAM
   Evidence: PMID 12573444, 17170135, 17389595

9. HMR_0489, EC 2.3.1.15
   (9E)-tetradecenoyl-CoA + sn-glycerol-3-phosphate → 1-acylglycerol-3P-9-tetrade + CoA  (cytosol)
   Genes: GPAT3 or GPAT2 or GPAT4 or GPAM
   Evidence: PMID 12573444, 17170135, 17389595

10. HMR_0490, EC 2.3.1.15
   (7Z)-tetradecenoyl-CoA + sn-glycerol-3-phosphate → 1-acylglycerol-3P-7-tetrade + CoA  (cytosol)
   Genes: GPAT3 or GPAT2 or GPAT4 or GPAM
   Evidence: PMID 12573444, 17170135, 17389595

11. HMR_0491, EC 2.3.1.15
   5-tetradecenoyl-CoA + sn-glycerol-3-phosphate → 1-acylglycerol-3P-5-tetrade + CoA  (cytosol)
   Genes: GPAT3 or GPAT2 or GPAT4 or GPAM
   Evidence: PMID 12573444, 17170135, 17389595

12. HMR_0492, EC 2.3.1.15
   pentadecanoyl-CoA + sn-glycerol-3-phosphate → 1-acylglycerol-3P-pentade + CoA  (cytosol)
   Genes: GPAT3 or GPAT2 or GPAT4 or GPAM
   Evidence: PMID 12573444, 17170135, 17389595

13. HMR_0493, EC 2.3.1.15
   palmitoyl-CoA + sn-glycerol-3-phosphate → 1-acylglycerol-3P-palm + CoA  (cytosol)
   Genes: GPAT3 or GPAT2 or GPAT4 or GPAM
   Evidence: PMID 12573444, 17170135, 17389595

14. HMR_0494, EC 2.3.1.15
   palmitoleoyl-CoA + sn-glycerol-3-phosphate → 1-acylglycerol-3P-palmn + CoA  (cytosol)
   Genes: GPAT3 or GPAT2 or GPAT4 or GPAM
   Evidence: PMID 12573444, 17170135, 17389595

15. HMR_0495, EC 2.3.1.15
   7-hexadecenoyl-CoA + sn-glycerol-3-phosphate → 1-acylglycerol-3P-7-hexade + CoA  (cytosol)
   Genes: GPAT3 or GPAT2 or GPAT4 or GPAM
   Evidence: PMID 12573444, 17170135, 17389595

16. HMR_0496, EC 2.3.1.15
   heptadecanoyl-CoA + sn-glycerol-3-phosphate → 1-acylglycerol-3P-heptade + CoA  (cytosol)
   Genes: GPAT3 or GPAT2 or GPAT4 or GPAM
   Evidence: PMID 12573444, 17170135, 17389595

17. HMR_0497, EC 2.3.1.15
   (10Z)-heptadecenoyl-CoA + sn-glycerol-3-phosphate → 1-acylglycerol-3P-10-heptade + CoA  (cytosol)
   Genes: GPAT3 or GPAT2 or GPAT4 or GPAM
   Evidence: PMID 12573444, 17170135, 17389595

18. HMR_0498, EC 2.3.1.15
   9-heptadecenoyl-CoA + sn-glycerol-3-phosphate → 1-acylglycerol-3P-9-heptade + CoA  (cytosol)
   Genes: GPAT3 or GPAT2 or GPAT4 or GPAM
   Evidence: PMID 12573444, 17170135, 17389595

19. HMR_0499, EC 2.3.1.15
   sn-glycerol-3-phosphate + stearoyl-CoA → 1-acylglycerol-3P-stea + CoA  (cytosol)
   Genes: GPAT3 or GPAT2 or GPAT4 or GPAM
   Evidence: PMID 12573444, 17170135, 17389595

20. HMR_0500, EC 2.3.1.15
   (13Z)-octadecenoyl-CoA + sn-glycerol-3-phosphate → 1-acylglycerol-3P-13-octade + CoA  (cytosol)
   Genes: GPAT3 or GPAT2 or GPAT4 or GPAM
   Evidence: PMID 12573444, 17170135, 17389595

21. HMR_0501, EC 2.3.1.15
   cis-vaccenoyl-CoA + sn-glycerol-3-phosphate → 1-acylglycerol-3P-cis-vac + CoA  (cytosol)
   Genes: GPAT3 or GPAT2 or GPAT4 or GPAM
   Evidence: PMID 12573444, 17170135, 17389595

22. HMR_0502, EC 2.3.1.15
   oleoyl-CoA + sn-glycerol-3-phosphate → 1-acylglycerol-3P-ol + CoA  (cytosol)
   Genes: GPAT3 or GPAT2 or GPAT4 or GPAM
   Evidence: PMID 12573444, 17170135, 17389595

23. HMR_0503, EC 2.3.1.15
   (9E)-octadecenoyl-CoA + sn-glycerol-3-phosphate → 1-acylglycerol-3P-9-octade + CoA  (cytosol)
   Genes: GPAT3 or GPAT2 or GPAT4 or GPAM
   Evidence: PMID 12573444, 17170135, 17389595

24. HMR_0504, EC 2.3.1.15
   (7Z)-octadecenoyl-CoA + sn-glycerol-3-phosphate → 1-acylglycerol-3P-7-octade + CoA  (cytosol)
   Genes: GPAT3 or GPAT2 or GPAT4 or GPAM
   Evidence: PMID 12573444, 17170135, 17389595

25. HMR_0505, EC 2.3.1.15
   (6Z,9Z)-octadecadienoyl-CoA + sn-glycerol-3-phosphate → 1-acylglycerol-3P-6,9-octa + CoA  (cytosol)
   Genes: GPAT3 or GPAT2 or GPAT4 or GPAM
   Evidence: PMID 12573444, 17170135, 17389595

26. HMR_0506, EC 2.3.1.15
   nonadecanoyl-CoA + sn-glycerol-3-phosphate → 1-acylglycerol-3P-nanode + CoA  (cytosol)
   Genes: GPAT3 or GPAT2 or GPAT4 or GPAM

27. HMR_0507, EC 2.3.1.15
   eicosanoyl-CoA + sn-glycerol-3-phosphate → 1-acylglycerol-3P-eico + CoA  (cytosol)
   Genes: GPAT3 or GPAT2 or GPAT4 or GPAM
   Evidence: PMID 12573444, 17170135, 17389595

28. HMR_0508, EC 2.3.1.15
   (13Z)-eicosenoyl-CoA + sn-glycerol-3-phosphate → 1-acylglycerol-3P-13-eicose + CoA  (cytosol)
   Genes: GPAT3 or GPAT2 or GPAT4 or GPAM
   Evidence: PMID 12573444, 17170135, 17389595

29. HMR_0509, EC 2.3.1.15
   (11Z)-eicosenoyl-CoA + sn-glycerol-3-phosphate → 1-acylglycerol-3P-11-eico + CoA  (cytosol)
   Genes: GPAT3 or GPAT2 or GPAT4 or GPAM
   Evidence: PMID 12573444, 17170135, 17389595

30. HMR_0510, EC 2.3.1.15
   9-eicosenoyl-CoA + sn-glycerol-3-phosphate → 1-acylglycerol-3P-9-eicose + CoA  (cytosol)
   Genes: GPAT3 or GPAT2 or GPAT4 or GPAM
   Evidence: PMID 12573444, 17170135, 17389595

31. HMR_0511, EC 2.3.1.15
   (8Z,11Z)-eicosadienoyl-CoA + sn-glycerol-3-phosphate → 1-acylglycerol-3P-8,11-eico + CoA  (cytosol)
   Genes: GPAT3 or GPAT2 or GPAT4 or GPAM
   Evidence: PMID 12573444, 17170135, 17389595

32. HMR_0512, EC 2.3.1.15
   (5Z,8Z,11Z)-eicosatrienoyl-CoA + sn-glycerol-3-phosphate → 1-acylglycerol-3P-5,8,11-eico + CoA  (cytosol)
   Genes: GPAT3 or GPAT2 or GPAT4 or GPAM
   Evidence: PMID 12573444, 17170135, 17389595

33. HMR_0513, EC 2.3.1.15
   heneicosanoyl-CoA + sn-glycerol-3-phosphate → 1-acylglycerol-3P-heneico + CoA  (cytosol)
   Genes: GPAT3 or GPAT2 or GPAT4 or GPAM

34. HMR_0514, EC 2.3.1.15
   docosanoyl-CoA + sn-glycerol-3-phosphate → 1-acylglycerol-3P-docosa + CoA  (cytosol)
   Genes: GPAT3 or GPAT2 or GPAT4 or GPAM
   Evidence: PMID 12573444, 17170135, 17389595

35. HMR_0515, EC 2.3.1.15
   (13Z)-docosenoyl-CoA + sn-glycerol-3-phosphate → 1-acylglycerol-3P-13-docose + CoA  (cytosol)
   Genes: GPAT3 or GPAT2 or GPAT4 or GPAM
   Evidence: PMID 12573444, 17170135, 17389595

36. HMR_0516, EC 2.3.1.15
   (11Z)-docosenoyl-CoA + sn-glycerol-3-phosphate → 1-acylglycerol-3P-11-docose + CoA  (cytosol)
   Genes: GPAT3 or GPAT2 or GPAT4 or GPAM
   Evidence: PMID 12573444, 17170135, 17389595

37. HMR_0517, EC 2.3.1.15
   sn-glycerol-3-phosphate + tricosanoyl-CoA → 1-acylglycerol-3P-trico + CoA  (cytosol)
   Genes: GPAT3 or GPAT2 or GPAT4 or GPAM
   Evidence: PMID 12573444, 17170135, 17389595

38. HMR_0518, EC 2.3.1.15
   sn-glycerol-3-phosphate + tetracosanoyl-CoA → 1-acylglycerol-3P-tetraco + CoA  (cytosol)
   Genes: GPAT3 or GPAT2 or GPAT4 or GPAM
   Evidence: PMID 12573444, 17170135, 17389595

39. HMR_0519, EC 2.3.1.15
   (15Z)-tetracosenoyl-CoA + sn-glycerol-3-phosphate → 1-acylglycerol-3P-15-tetra + CoA  (cytosol)
   Genes: GPAT3 or GPAT2 or GPAT4 or GPAM
   Evidence: PMID 12573444, 17170135, 17389595

40. HMR_0520, EC 2.3.1.15
   hexacosanoyl-CoA + sn-glycerol-3-phosphate → 1-acylglycerol-3P-hexacosa + CoA  (cytosol)
   Genes: GPAT3 or GPAT2 or GPAT4 or GPAM
   Evidence: PMID 12573444, 17170135, 17389595

41. HMR_0521, EC 2.3.1.15
   hexacosenoyl-CoA + sn-glycerol-3-phosphate → 1-acylglycerol-3P-hexecose + CoA  (cytosol)
   Genes: GPAT3 or GPAT2 or GPAT4 or GPAM
   Evidence: PMID 12573444, 17170135, 17389595

42. HMR_0522, EC 2.3.1.15
   linolenoyl-CoA + sn-glycerol-3-phosphate → 1-acylglycerol-3P-linolen + CoA  (cytosol)
   Genes: GPAT3 or GPAT2 or GPAT4 or GPAM
   Evidence: PMID 12573444, 17170135, 17389595

43. HMR_0523, EC 2.3.1.15
   (6Z,9Z,12Z,15Z)-octadecatetraenoyl-CoA + sn-glycerol-3-phosphate → 1-acylglycerol-3P-6,9,12,15-octa + CoA  (cytosol)
   Genes: GPAT3 or GPAT2 or GPAT4 or GPAM
   Evidence: PMID 12573444, 17170135, 17389595

44. HMR_0524, EC 2.3.1.15
   (8Z,11Z,14Z,17Z)-eicosatetraenoyl-CoA + sn-glycerol-3-phosphate → 1-acylglycerol-3P-8,11,14,17-eico + CoA  (cytosol)
   Genes: GPAT3 or GPAT2 or GPAT4 or GPAM
   Evidence: PMID 12573444, 17170135, 17389595

45. HMR_0525, EC 2.3.1.15
   (5Z,8Z,11Z,14Z,17Z)-eicosapentaenoyl-CoA + sn-glycerol-3-phosphate → 1-acylglycerol-3P-5,8,11,14,17-eico + CoA  (cytosol)
   Genes: GPAT3 or GPAT2 or GPAT4 or GPAM
   Evidence: PMID 12573444, 17170135, 17389595

46. HMR_0526, EC 2.3.1.15
   (7Z,10Z,13Z,16Z,19Z)-docosapentaenoyl-CoA + sn-glycerol-3-phosphate → 1-acylglycerol-3P-7,10,13,16,19-docosa + CoA  (cytosol)
   Genes: GPAT3 or GPAT2 or GPAT4 or GPAM
   Evidence: PMID 12573444, 17170135, 17389595

47. HMR_0527, EC 2.3.1.15
   (9Z,12Z,15Z,18Z,21Z)-tetracosapentaenoyl-CoA + sn-glycerol-3-phosphate → 1-acylglycerol-3P-9,12,15,18,21-tetra + CoA  (cytosol)
   Genes: GPAT3 or GPAT2 or GPAT4 or GPAM
   Evidence: PMID 12573444, 17170135, 17389595

48. HMR_0528, EC 2.3.1.15
   (6Z,9Z,12Z,15Z,18Z,21Z)-tetracosahexaenoyl-CoA + sn-glycerol-3-phosphate → 1-acylglycerol-3P-6,9,12,15,18,21-tetra + CoA  (cytosol)
   Genes: GPAT3 or GPAT2 or GPAT4 or GPAM
   Evidence: PMID 12573444, 17170135, 17389595

49. HMR_0529, EC 2.3.1.15
   (4Z,7Z,10Z,13Z,16Z,19Z)-docosahexaenoyl-CoA + sn-glycerol-3-phosphate → 1-acylglycerol-3P-4,7,10,13,16,19-doco + CoA  (cytosol)
   Genes: GPAT3 or GPAT2 or GPAT4 or GPAM
   Evidence: PMID 12573444, 17170135, 17389595

50. HMR_0530, EC 2.3.1.15
   (11Z,14Z,17Z)-eicosatrienoyl-CoA + sn-glycerol-3-phosphate → 1-acylglycerol-3P-11,14,17-eico + CoA  (cytosol)
   Genes: GPAT3 or GPAT2 or GPAT4 or GPAM
   Evidence: PMID 12573444, 17170135, 17389595

51. HMR_0531, EC 2.3.1.15
   13,16,19-docosatrienoyl-CoA + sn-glycerol-3-phosphate → 1-acylglycerol-3P-13,16,19-doco + CoA  (cytosol)
   Genes: GPAT3 or GPAT2 or GPAT4 or GPAM
   Evidence: PMID 12573444, 17170135, 17389595

52. HMR_0532, EC 2.3.1.15
   10,13,16,19-docosatetraenoyl-CoA + sn-glycerol-3-phosphate → 1-acylglycerol-3P-10,13,16,19-doco + CoA  (cytosol)
   Genes: GPAT3 or GPAT2 or GPAT4 or GPAM
   Evidence: PMID 12573444, 17170135, 17389595

53. HMR_0533, EC 2.3.1.15
   12,15,18,21-tetracosatetraenoyl-CoA + sn-glycerol-3-phosphate → 1-acylglycerol-3P-12,15,18,21-tetra + CoA  (cytosol)
   Genes: GPAT3 or GPAT2 or GPAT4 or GPAM
   Evidence: PMID 12573444, 17170135, 17389595

54. HMR_0534, EC 2.3.1.15
   linoleoyl-CoA + sn-glycerol-3-phosphate → 1-acylglycerol-3P-lin + CoA  (cytosol)
   Genes: GPAT3 or GPAT2 or GPAT4 or GPAM
   Evidence: PMID 12573444, 17170135, 17389595

55. HMR_0535, EC 2.3.1.15
   gamma-linolenoyl-CoA + sn-glycerol-3-phosphate → 1-acylglycerol-3P-gamma-lin + CoA  (cytosol)
   Genes: GPAT3 or GPAT2 or GPAT4 or GPAM
   Evidence: PMID 12573444, 17170135, 17389595

56. HMR_0536, EC 2.3.1.15
   dihomo-gamma-linolenoyl-CoA + sn-glycerol-3-phosphate → 1-acylglycerol-3P-dihomo-gamma + CoA  (cytosol)
   Genes: GPAT3 or GPAT2 or GPAT4 or GPAM
   Evidence: PMID 12573444, 17170135, 17389595

57. HMR_0537, EC 2.3.1.15
   arachidonyl-CoA + sn-glycerol-3-phosphate → 1-acylglycerol-3P-arach + CoA  (cytosol)
   Genes: GPAT3 or GPAT2 or GPAT4 or GPAM
   Evidence: PMID 12573444, 17170135, 17389595

58. HMR_0538, EC 2.3.1.15
   (7Z,10Z,13Z,16Z)-docosatetraenoyl-CoA + sn-glycerol-3-phosphate → 1-acylglycerol-3P-7,10,13,16-docosa + CoA  (cytosol)
   Genes: GPAT3 or GPAT2 or GPAT4 or GPAM
   Evidence: PMID 12573444, 17170135, 17389595

59. HMR_0539, EC 2.3.1.15
   (9Z,12Z,15Z,18Z)-tetracosatetraenoyl-CoA + sn-glycerol-3-phosphate → 1-acylglycerol-3P-9,12,15,18-tetraco + CoA  (cytosol)
   Genes: GPAT3 or GPAT2 or GPAT4 or GPAM
   Evidence: PMID 12573444, 17170135, 17389595

60. HMR_0540, EC 2.3.1.15
   (6Z,9Z,12Z,15Z,18Z)-tetracosapentaenoyl-CoA + sn-glycerol-3-phosphate → 1-acylglycerol-3P-6,9,12,15,18-tetraco + CoA  (cytosol)
   Genes: GPAT3 or GPAT2 or GPAT4 or GPAM
   Evidence: PMID 12573444, 17170135, 17389595

61. HMR_0541, EC 2.3.1.15
   (4Z,7Z,10Z,13Z,16Z)-docosapentaenoyl-CoA + sn-glycerol-3-phosphate → 1-acylglycerol-3P-4,7,10,13,16-docosa + CoA  (cytosol)
   Genes: GPAT3 or GPAT2 or GPAT4 or GPAM
   Evidence: PMID 12573444, 17170135, 17389595

62. HMR_0542, EC 2.3.1.15
   (11Z,14Z)-eicosadienoyl-CoA + sn-glycerol-3-phosphate → 1-acylglycerol-3P-11,14-eicosa + CoA  (cytosol)
   Genes: GPAT3 or GPAT2 or GPAT4 or GPAM
   Evidence: PMID 12573444, 17170135, 17389595

63. HMR_0543, EC 2.3.1.15
   (13Z,16Z)-docosadienoyl-CoA + sn-glycerol-3-phosphate → 1-acylglycerol-3P-13,16-docosa + CoA  (cytosol)
   Genes: GPAT3 or GPAT2 or GPAT4 or GPAM
   Evidence: PMID 12573444, 17170135, 17389595

64. HMR_0544, EC 2.3.1.15
   10,13,16-docosatrienoyl-CoA + sn-glycerol-3-phosphate → 1-acylglycerol-3P-10,13,16-docosa + CoA  (cytosol)
   Genes: GPAT3 or GPAT2 or GPAT4 or GPAM
   Evidence: PMID 12573444, 17170135, 17389595

65. HMR_0673, EC 2.7.1.94
   1-acylglycerol-LD-TG1 pool + ATP → ADP + H+ + 1-acylglycerol-3P pool  (cytosol)
   Genes: AGK

66. HMR_0588, EC 2.3.1.51
   1-acylglycerol-3P pool + acyl-CoA pool → CoA + phosphatidate-LD-TAG pool  (cytosol)
   Genes: AGPAT2 or AGPAT4 or AGPAT3 or AGPAT1 or MBOAT2 or MBOAT1 or AGPAT5 or LCLAT1 or ABHD5
   Evidence: PMID 16620771

67. HMR_0596, EC 3.1.3.4
   H2O + phosphatidate-LD-TAG pool → 1,2-diacylglycerol-LD-TAG pool + Pi  (cytosol)
   Genes: PLPP2 or PLPPR3 or LPIN1 or PLPP1 or PLPPR2 or LPIN2 or PLPPR4 or LPIN3 or PLPP4 or PLPP3
   Evidence: PMID 15258914, 8403799

68. HMR_0674, EC 2.7.1.94
   1-acylglycerol-LD-PC pool + ATP → ADP + H+ + 1-acylglycerol-3P pool  (cytosol)
   Genes: AGK

69. HMR_0675, EC 2.7.1.94
   1-acylglycerol-LD-PE pool + ATP → ADP + H+ + 1-acylglycerol-3P pool  (cytosol)
   Genes: AGK

70. HMR_0676, EC 2.7.1.94
   1-acylglycerol-LD-PS pool + ATP → ADP + H+ + 1-acylglycerol-3P pool  (cytosol)
   Genes: AGK

71. HMR_0677, EC 2.7.1.94
   1-acylglycerol-LD-PI pool + ATP → ADP + H+ + 1-acylglycerol-3P pool  (cytosol)
   Genes: AGK

72. Acylglycerol Kinase, EC 2.7.1.94
   1-acylglycerol-LD-SM pool + ATP → ADP + H+ + 1-acylglycerol-3P pool  (cytosol)
   Genes: AGK

73. HMR_4296, EC 4.2.3.2
   ethanolamine-phosphate + H2O → acetaldehyde + H+ + NH3 + Pi  (cytosol)
   Genes: ETNPPL
   Evidence: PMID 5498429

74. HMR_4390, EC 3.1.3.1
   DHAP + H2O ⇌ glycerone + Pi  (extracellular)
   Genes: ALPL or LOC116423490
   Evidence: PMID 1730777, 3042787

75. HMR_5254, EC 3.1.1.4
   H2O + PC-LD pool → 2-lysolecithin pool + H+ + fatty acid pool  (lysosome)
   Genes: PLA2G4D or ENSSHAG00000002980 or PLA2G4E or PLA2G4F or PLA2G4C or ENSSHAG00000005351 or PLA2G4B or PLA2G6 or PLA2G1B or PLA2G12B or PLA2G10 or PLA2G2C or PLA2G2F or PLA2G2D or LOC100930955 or LOC100931218 or PLA2G4A or LOC100932477 or LOC100926652 or LOC116422136 or PLA2G3 or PLB1
   Evidence: PMID 11275266, 14744027, 7356635

76. HMR_7599, EC 2.7.8.1
   1-alkyl-2-acylglycerol + CDP-ethanolamine → 1-alkyl-2-acylglycerophosphoethanolamine + CMP + H+  (cytosol)
   Genes: CEPT1 or SELENOI